Pathway: Galactose metabolism - Neoundibacterium piscinae
KEGG pathway upi00052
Organism: Neoundibacterium piscinae (Prokaryotes > Bacteria > Betaproteobacteria > Neoundibacterium)
Derived from the reference map by orthology, which does not show that the pathway is active here.
Class: Metabolism > Carbohydrate metabolism

## Reactions
UDP-alpha-D-galactose <=> UDP-glucose. UDP-glucose <=> UDP-alpha-D-galactose (R00291, EC 5.1.3.2). Catalysed by UDP-glucose 4-epimerase: galE (EJG51_006185).
D-Tagatose 6-phosphate <=> D-Tagatose 1,6-bisphosphate. D-Tagatose 6-phosphate + ATP <=> D-Tagatose 1,6-bisphosphate + ADP (R03236, EC 2.7.1.11). Catalysed by ATP-dependent phosphofructokinase / diphosphate-dependent phosphofructokinase: EJG51_009615, EJG51_014210.
alpha-D-Glucose <=> alpha-D-Glucose 6-phosphate. ATP + alpha-D-Glucose <=> ADP + alpha-D-Glucose 6-phosphate (R01786, EC 2.7.1.2). Catalysed by glucokinase: EJG51_007175, glk (EJG51_007180).
Sucrose => D-Glucose + D-Fructose. Sucrose + H2O <=> D-Fructose + D-Glucose (R00801, EC 3.2.1.20). Catalysed by alpha-glucosidase: EJG51_007190.
D-Glucose 1-phosphate <=> UDP-glucose. UTP + D-Glucose 1-phosphate <=> Diphosphate + UDP-glucose (R00289, EC 2.7.7.9). Catalysed by UTP---glucose-1-phosphate uridylyltransferase: EJG51_006180.
D-Glucose 1-phosphate <=> alpha-D-Glucose 6-phosphate (R00959, EC 5.4.2.2). Catalysed by phosphomannomutase / phosphoglucomutase: EJG51_016680.
